Organism: Sphingomonas rhizophila. Proteins placed by automatic annotation (unreviewed entries).

Sub-pathway: L-homocysteine from S-adenosyl-L-homocysteine
Step 1 of 1: adenosylhomocysteinase (EC 3.13.2.1). Genes: ahcY (H9L12_04480, A0A7G9SD84)
  S-adenosyl-L-homocysteine + H2O = L-homocysteine + adenosine [RHEA:21708]

Pathway: L-homocysteine biosynthesis (amino-acid biosynthesis) in Sphingomonas rhizophila.
